L-glutamate biosynthesis via GLT pathway in Lentinus brumalis

Class: Amino-acid biosynthesis. Proteins placed by automatic annotation (unreviewed entries).

Sub-pathway: L-glutamate from 2-oxoglutarate and L-glutamine (NAD(+) route)
Step 1 of 1: glutamate synthase (NADH) (EC 1.4.1.14). Genes: OH76DRAFT_1551017 (A0A371DVJ9)
  2 L-glutamate + NAD(+) = L-glutamine + 2-oxoglutarate + NADH + H(+) [RHEA:13753]
